Fatty acid biosynthesis in Ralstonia insidiosa

Class: Lipid metabolism. Proteins placed by automatic annotation (unreviewed entries).

Member: enoyl-[acyl-carrier-protein] reductase (NADH) (EC 1.3.1.9). Genes: A9Y76_09905 (A0A191ZXH4)
  a 2,3-saturated acyl-[ACP] + NAD(+) = a (2E)-enoyl-[ACP] + NADH + H(+) [RHEA:10240]
Member: beta-ketoacyl-[acyl-carrier-protein] synthase III (EC 2.3.1.180). Genes: fabH (A9Y76_11050, A0A191ZY41)
  malonyl-[ACP] + acetyl-CoA + H(+) = 3-oxobutanoyl-[ACP] + CO2 + CoA [RHEA:12080]
Member: 3-oxoacyl-[acyl-carrier-protein] reductase (EC 1.1.1.100). Genes: fabG (A9Y76_11040, A0A191ZXW5)
  a (3R)-hydroxyacyl-[ACP] + NADP(+) = a 3-oxoacyl-[ACP] + NADPH + H(+) [RHEA:17397]
Member: beta-ketoacyl-[acyl-carrier-protein] synthase I (EC 2.3.1.41); beta-ketoacyl-[acyl-carrier-protein] synthase II (EC 2.3.1.179). Genes: A9Y76_11030 (A0A191ZY10)
  a fatty acyl-[ACP] + malonyl-[ACP] + H(+) = a 3-oxoacyl-[ACP] + holo-[ACP] + CO2 [RHEA:22836]
  (9Z)-hexadecenoyl-[ACP] + malonyl-[ACP] + H(+) = 3-oxo-(11Z)-octadecenoyl-[ACP] + holo-[ACP] + CO2 [RHEA:55040]
Other members. Genes: acpP (A9Y76_11035, A0A191ZY02), A9Y76_14705 (A0A192A008)
